Valine, leucine and isoleucine degradation - Nanchangia anserum
KEGG pathway wik00280
Organism: Nanchangia anserum (Prokaryotes > Bacteria > Actinomycetota > Nanchangia)
Derived from the reference map by orthology, which does not show that the pathway is active here.
Class: Metabolism > Amino acid metabolism

Reactions:
L-Leucine <=> 4-Methyl-2-oxopentanoate. L-Leucine + 2-Oxoglutarate <=> 4-Methyl-2-oxopentanoate + L-Glutamate (R01090, EC 2.6.1.42). Catalysed by branched-chain amino acid aminotransferase: H8R18_05065.
Enzyme N6-(dihydrolipoyl)lysine => Enzyme N6-(lipoyl)lysine. Enzyme N6-(dihydrolipoyl)lysine + NAD+ <=> Enzyme N6-(lipoyl)lysine + NADH + H+ (R07618, EC 1.8.1.4). Catalysed by dihydrolipoyl dehydrogenase: lpdA (H8R18_03700).
Propanoyl-CoA => (S)-Methylmalonyl-CoA. ATP + Propanoyl-CoA + HCO3- <=> ADP + Orthophosphate + (S)-Methylmalonyl-CoA (R01859, EC 6.4.1.3). Catalysed by acetyl-CoA/propionyl-CoA/long-chain acyl-CoA carboxylase, biotin carboxylase, biotin carboxyl carrier protein: H8R18_08430.
L-Valine <=> 3-Methyl-2-oxobutanoic acid. L-Valine + 2-Oxoglutarate <=> 3-Methyl-2-oxobutanoic acid + L-Glutamate (R01214, EC 2.6.1.42). Catalysed by branched-chain amino acid aminotransferase: H8R18_05065.
L-Isoleucine <=> (S)-3-Methyl-2-oxopentanoic acid. L-Isoleucine + 2-Oxoglutarate <=> (S)-3-Methyl-2-oxopentanoic acid + L-Glutamate (R02199, EC 2.6.1.42). Catalysed by branched-chain amino acid aminotransferase: H8R18_05065.
